Inositol phosphate metabolism in Streptococcus sinensis
Subsystem of 176090.4 (emmamglass/ProbioticsAndWomensHealth), a genome-scale metabolic model of Streptococcus sinensis. It holds 3 reactions and 2 genes.
The model file names no subsystems; reactions are grouped by the subsystem or pathway that their identifiers have in BiGG, VMH, KEGG or MetaCyc, so a group may be only a fragment of its pathway.
Identifiers like soi:I872_04055 are KEGG genes, often of other species, which seem to stand in for this genome's matching genes.

1. 1D-myo-Inositol 1-phosphate phosphohydrolase (rxn30897_c), EC 3.1.3.25
   Inositol 1-phosphate + H2O → L-Inositol + Phosphate  (cytosol)
   Genes: soi:I872_04055

2. 1D-myo-Inositol 4-phosphate phosphohydrolase (rxn28169_c), EC 3.1.3.25
   Inositol 4-phosphate + H2O → Phosphate + L-Inositol  (cytosol)
   Genes: soi:I872_04055

3. scyllo-inositol:NADP+ oxidoreductase (rxn16801_c), EC 1.1.1.-, 1.1.1.371
   scyllo-Inositol + NADP ⇌ 2-Inosose + NADPH + H+  (cytosol)
   Genes: liv:LIV_1702